Organism: Blastococcus xanthinilyticus. Proteins placed by automatic annotation (unreviewed entries).

Other members. Genes: BD833_108219 (A0A5S5CT87)

Pathway: methylamine degradation (one-carbon metabolism) in Blastococcus xanthinilyticus.
